1,6-anhydro-N-acetylmuramate degradation in Erysipelothrix rhusiopathiae ATCC 19414

Class: Amino-sugar metabolism. Proteins placed by automatic annotation (unreviewed entries).

Member: anhydro-N-acetylmuramic acid kinase (EC 2.7.1.170). Genes: anmK (HMPREF0357_10394, E7FV62)
  1,6-anhydro-N-acetyl-beta-muramate + ATP + H2O = N-acetyl-D-muramate 6-phosphate + ADP + H(+) [RHEA:24952]
